Set: MIRBASE_MIR8737
Species: Gossypium raimondii
Database: PlantGSEA
Description: Predicted targets of miR8737

Genes (4):
Gorai.006G110100 Gorai.002G144700 Gorai.005G079800 Gorai.005G079500
